Organism: Amborella trichopoda
Source: MapMan bin assignment (PLAZA 5.0)

Genes assigned to this bin (1):
- ATR0767G115

MapMan bin: Cellular respiration > oxidative phosphorylation > cytochrome c oxidase complex > core components > component COX6a
Identifier: 2.4.5.1.6
Parent bin: Cellular respiration > oxidative phosphorylation > cytochrome c oxidase complex > core components
